Pathway: Lysine degradation - Anaerolinea thermophila
KEGG pathway atm00310
Organism: Anaerolinea thermophila (Prokaryotes > Bacteria > Chloroflexota > Anaerolinea)
The steps and any description are KEGG's general ones. This genome's genes are matched to them by orthology.
Class: Metabolism > Amino acid metabolism

Reactions
  (S)-2-Hydroxyglutarate => 2-Oxoglutarate. (S)-2-Hydroxyglutarate + Quinone <=> 2-Oxoglutarate + Hydroquinone (R12217, EC 1.1.5.13). Catalysed by (S)-2-hydroxyglutarate dehydrogenase: ANT_17660.
  Acetoacetyl-CoA => Acetyl-CoA. 2 Acetyl-CoA <=> CoA + Acetoacetyl-CoA (R00238, EC 2.3.1.9). Catalysed by acetyl-CoA C-acetyltransferase: ANT_17310, ANT_28800.
  Enzyme N6-(dihydrolipoyl)lysine => Enzyme N6-(lipoyl)lysine. Enzyme N6-(dihydrolipoyl)lysine + NAD+ <=> Enzyme N6-(lipoyl)lysine + NADH + H+ (R07618, EC 1.8.1.4). Catalysed by dihydrolipoyl dehydrogenase: lpd (ANT_00050).
  L-Lysine <=> (3S)-3,6-Diaminohexanoate (R00461, EC 5.4.3.2). Catalysed by lysine 2,3-aminomutase: kamA (ANT_25010).
